A KEGG organism pathway
Organism: Amycolatopsis carbonis (Prokaryotes > Bacteria > Actinomycetota > Amycolatopsis)
The steps and any description are KEGG's general ones. This genome's genes are matched to them by orthology.

Genes:
  htpG (QRX50_47120): molecular chaperone HtpG [K04079]
  QRX50_28985: Hsp20/alpha crystallin family protein [K13993]
  QRX50_36085: Hsp20/alpha crystallin family protein [K13993]

This pathway is Protein processing in endoplasmic reticulum - Amycolatopsis carbonis.
KEGG pathway acab04141
Class: Genetic Information Processing > Folding, sorting and degradation
